Protein modification > phosphorylation > protein aspartate phosphatase superfamily > FCP phosphatase families
Eucalyptus grandis, MapMan bin assignment (PLAZA 5.0)

Identifier: 18.4.26.1
Parent bin: Protein modification > phosphorylation > protein aspartate phosphatase superfamily
Child terms with annotated genes: Protein modification > phosphorylation > protein aspartate phosphatase superfamily > FCP phosphatase families > subcluster B phosphatase (3); Protein modification > phosphorylation > protein aspartate phosphatase superfamily > FCP phosphatase families > subcluster D phosphatase (1); Protein modification > phosphorylation > protein aspartate phosphatase superfamily > FCP phosphatase families > subcluster E phosphatase (2); Protein modification > phosphorylation > protein aspartate phosphatase superfamily > FCP phosphatase families > subcluster G phosphatase (1); Protein modification > phosphorylation > protein aspartate phosphatase superfamily > FCP phosphatase families > subcluster H/CPL1-2 phosphatase (4); Protein modification > phosphorylation > protein aspartate phosphatase superfamily > FCP phosphatase families > subcluster H/CPL3-4 phosphatase (3); Protein modification > phosphorylation > protein aspartate phosphatase superfamily > FCP phosphatase families > subcluster I phosphatase (3); Protein modification > phosphorylation > protein aspartate phosphatase superfamily > FCP phosphatase families > subcluster J phosphatase (1)

Protein modification > phosphorylation > protein aspartate phosphatase superfamily > FCP phosphatase families > subcluster B phosphatase (3):
- Eucgr.H04641
- LOC104421182 (CTD small phosphatase-like protein 2)
- LOC104444803 (CTD small phosphatase-like protein 2)

Protein modification > phosphorylation > protein aspartate phosphatase superfamily > FCP phosphatase families > subcluster D phosphatase (1):
- LOC104440866 (carboxy-terminal domain RNA polymerase II polypeptide A small phosphatase 1)

Protein modification > phosphorylation > protein aspartate phosphatase superfamily > FCP phosphatase families > subcluster E phosphatase (2):
LOC104433138 LOC104454396

Protein modification > phosphorylation > protein aspartate phosphatase superfamily > FCP phosphatase families > subcluster G phosphatase (1):
LOC104449132

Protein modification > phosphorylation > protein aspartate phosphatase superfamily > FCP phosphatase families > subcluster H/CPL1-2 phosphatase (4):
- LOC104426379 (RNA polymerase II C-terminal domain phosphatase-like 2)
- LOC104445305 (RNA polymerase II C-terminal domain phosphatase-like 1)
- Eucgr.K02986
- LOC104426380 (RNA polymerase II C-terminal domain phosphatase-like 2)

Protein modification > phosphorylation > protein aspartate phosphatase superfamily > FCP phosphatase families > subcluster H/CPL3-4 phosphatase (3):
Eucgr.C02587, LOC104453549, LOC104425954

Protein modification > phosphorylation > protein aspartate phosphatase superfamily > FCP phosphatase families > subcluster I phosphatase (3):
- LOC104422027 (uncharacterized LOC104422027)
- LOC104420717 (uncharacterized LOC104420717)
- LOC104420739 (uncharacterized LOC104420739)

Protein modification > phosphorylation > protein aspartate phosphatase superfamily > FCP phosphatase families > subcluster J phosphatase (1):
LOC104452611
